Pyridoxal 5'-phosphate salvage in Gelidibacter salicanalis

Class: Cofactor metabolism. Proteins placed by automatic annotation (unreviewed entries).

Sub-pathway: pyridoxal 5'-phosphate from pyridoxine 5'-phosphate
Step 1 of 1: pyridoxal 5'-phosphate synthase (EC 1.4.3.5). Genes: pdxH (ES711_13410, A0A5C7ACV2)
  pyridoxine 5'-phosphate + O2 = pyridoxal 5'-phosphate + H2O2 [RHEA:15149]
  pyridoxamine 5'-phosphate + O2 + H2O = pyridoxal 5'-phosphate + H2O2 + NH4(+) [RHEA:15817]
